Organism: Malus domestica
Source: MapMan bin assignment (PLAZA 5.0)

Genes assigned to this bin (4):
MD16G1188000, MD00G1143000, MD05G1084000, MD13G1187300

MapMan bin: Protein biosynthesis > ribosome biogenesis > small ribosomal subunit (SSU) > SSU proteome > component RPS16
Identifier: 17.1.3.1.18
Parent bin: Protein biosynthesis > ribosome biogenesis > small ribosomal subunit (SSU) > SSU proteome
